S-adenosyl-L-methionine biosynthesis in Saccharothrix variisporea

Class: Amino-acid biosynthesis. Proteins placed by automatic annotation (unreviewed entries).

Sub-pathway: S-adenosyl-L-methionine from L-methionine
Step 1 of 1: methionine adenosyltransferase (EC 2.5.1.6). Genes: metK (DFJ66_7179, A0A495XIN7)
  L-methionine + ATP + H2O = S-adenosyl-L-methionine + phosphate + diphosphate [RHEA:21080]
